glycine cleavage

Organism: Dokdonia sp. MED134
Source: GCF_000152925Cyc (gene list; steps from MetaCyc) (computationally predicted pathway/genome database)

Identifier: GLYCLEAV-PWY
Synonyms: glycine cleavage system; glycine decarboxylase complex; gcv system; glycine cleavage complex
Pathway class: Glycine Degradation
Part of: glycine biosynthesis II
Expected taxonomic range: Archaea; Eukaryota; Bacteria
Key reactions: glycine decarboxylase
References: PMID 6426463, 9655933, 11286922, 10806386, 12795594, 6469978, 11495998, 6402507, 6790577, 8655478, 1993704, 16450403, 15272174, 12411477, 15791207, 16051266, 1526969, 12702322, 9934985, 3080433, 1993703, 11752427

Summary (from the reference record of this pathway):
General Background

2-oxo acid dehydrogenase complexes convert 2-oxo acids to the corresponding acyl-CoA derivatives and produce NADH and CO2 in an irreversible reaction. Five members of this family are known at present, including the pyruvate dehydrogenase complex (PDHC), the 2-oxoglutarate dehydrogenase complex (OGDHC), the branched-chain α-keto acid dehydrogenase complex (BCDHC), the glycine cleavage complex (GDHC - this pathway), and the acetoin dehydrogenase complex (ADHC). They all function at strategic points in (usually aerobic) catabolic pathways and are subject to stringent control [PMID 9655933].

With the exception of GDHC, the 2-oxo acid dehydrogenase complexes share a common structure. They consist of three main components, namely a 2-oxo acid dehydrogenase (E1), a dihydrolipoamide acyltransferase (E2), and dihydrolipoamide dehydrogenase (E3). In Gram-positive bacteria and mitochondria, the E1 component is a heterodimer composed of two subunits, while in Gram-negative bacteria it is made of a single type of subunit.

In all cases described so far, many copies of each subunit assemble to form the full complex. For example, the Escherichia coli K-12 pyruvate dehydrogenase comprises 24, 24, and 12 units of the E1, E2, and E3 components, respectively. The core of the complex is made of either 24 (Gram-negative bacteria) or 60 (mitochondria) E2 units, which contain the lipoyl active site in the form of lipoyllysine, as well as binding sites for the other two subunits. E1, which contains a thiamin diphosphate cofactor, catalyzes the binding of the 2-oxo acid to the lipoyl group of E2, which then transfers an acyl group (the nature of the acyl group depends on the particular enzyme) to coenzyme A, forming an acyl-CoA. During this transfer, the lipoyl group is reduced to dihydrolipoyl. E3 then transfers the protons to NAD, forming NADH and restoring the dihydrolipoyllysine group back to lipoyllysine.

Cryoelectron microscopy of PDHC from Geobacillus stearothermophilus [PMID 12411477] and ox kidney [PMID 11752427] has revealed that the E2 inner core is surrounded by an outer shell of E1 and E3 components, with the lipoyl domains confined to the annular space between them where they must make successive journeys between the three types of active sites (E1-E3), which are physically far apart [PMID 12795594].

About This Pathway

In eukaryotes the mitochondrial glycine cleavage complex (glycine decarboxylase complex) is a loosely-associated multienzyme complex that catalyzes the oxidative cleavage of glycine to carbon dioxide, ammonia, and a methylene group, in a multistep reaction (in [PMID 15791207]). The methylene group, carried by 5,10-methylenetetrahydropteroyl mono-L-glutamate, enters cellular one-carbon metabolism. In mammals, it is the primary pathway for glycine catabolism [PMID 6402507].

The glycine cleavage complex is composed of four different proteins: the P-protein (EC 1.4.4.2, glycine dehydrogenase (aminomethyl-transferring)); the T-protein (EC 2.1.2.10, aminomethyltransferase); the L-protein (EC 1.8.1.4, dihydrolipoyl dehydrogenase); and the H-protein (lipoyl-carrier protein, a non-enzyme that contains a lipoyl group that interacts successively with the three other components of the complex during the enzymatic reactions. The L-protein (also known as the E3 component) also participates in the pyruvate decarboxylation to acetyl CoA, the 2-oxoglutarate decarboxylation to succinyl-CoA, and the 2-oxoisovalerate decarboxylation to isobutanoyl-CoA multienzyme systems.

In plants, this complex is known as the glycine decarboxylase complex and functions in photorespiration. Its components from the mitochondria of Pisum sativum (pea) leaf have been extensively studied [PMID 3080433] and reviewed in [PMID 11286922]. In vertebrates, the components of the glycine cleavage complex from Gallus gallus (chicken) have been well studied [PMID 1993704, 1526969, 1993703].

The glycine cleavage complex is also present in bacteria as shown here for the Escherichia coli glycine cleavage system [PMID 11495998]. In addition, components of the glycine cleavage complex have been characterized in archaea including the T-protein from Pyrococcus horikoshii [PMID 15272174] and the L-protein from halophilic archaebacteria [PMID 6426463, 8655478] (although the role of the L-protein in glycine metabolism in halophiles is unclear [PMID 8655478]). In yeast, studies have been done on the regulation of genes encoding components of the glycine cleavage complex [PMID 12702322].

In humans, non-ketotic hyperglycinemia results from deficiency-causing mutations in the genes encoding P-protein, or T-protein. This autosomal recessively inherited disorder results in accumulation of large amounts of glycine in body fluids such as plasma and cerebrospinal fluid, causing severe neurological symptoms [PMID 16450403] and in [PMID 16051266]. Mutations in gene DLD that encodes L-protein can result in lipoamide dehydrogenase deficiency, a disease with multiple physiological symptoms and significant morbidity [PMID 9934985].

Crystal structures of the components of the glycine cleavage complex have been determined from plant, animal, and bacterial sources. References include: P-protein [PMID 15791207], T-protein [PMID 15272174, 16051266], L-protein [PMID 10806386], and H-protein [PMID 10806386].

The reactions of the glycine cleavage complex are reversible, and also provide a route for glycine biosynthesis (see MetaCyc pathway glycine biosynthesis II).

Steps:
1. glycine + a [glycine-cleavage complex H protein] N6-[(R)-lipoyl]-L-lysine + H+ <=> a [glycine-cleavage complex H protein] N6-aminomethyldihydrolipoyl-L-lysine + CO2 (EC 1.4.4.2; GCVP-RXN)
   follows step 3
2. a [glycine-cleavage complex H protein] N6-aminomethyldihydrolipoyl-L-lysine + a tetrahydrofolate <=> a [glycine-cleavage complex H protein] N6-dihydrolipoyl-L-lysine + a 5,10-methylenetetrahydrofolate + ammonium (EC 2.1.2.10; GCVT-RXN)
3. a [glycine-cleavage complex H protein] N6-dihydrolipoyl-L-lysine + NAD+ <=> a [glycine-cleavage complex H protein] N6-[(R)-lipoyl]-L-lysine + NADH + H+ (EC 1.8.1.4; RXN-8629)

Genes (5): MED134_RS11965, MED134_RS04490, MED134_RS14090, MED134_RS00100, MED134_RS11280
